Photosynthesis > photophosphorylation > photosystem II > photosynthetic acclimation > non-photochemical quenching (NPQ) > qE/qZ-type quenching > xanthophyll cycle > violaxanthin de-epoxidase (VDE)
Arabidopsis thaliana, MapMan bin assignment (MapMan store resource 532)

Identifier: 1.1.1.5.3.1.2.1
Parent bin: Photosynthesis > photophosphorylation > photosystem II > photosynthetic acclimation > non-photochemical quenching (NPQ) > qE/qZ-type quenching > xanthophyll cycle

Genes assigned to this bin (1):
- NPQ1 (non-photochemical quenching 1)
